L-asparagine biosynthesis in Esox lucius

Class: Amino-acid biosynthesis. Proteins placed by automatic annotation (unreviewed entries).

Sub-pathway: L-asparagine from L-aspartate (L-Gln route)
Step 1 of 1: asparagine synthase (glutamine-hydrolyzing) (EC 6.3.5.4). Genes: ASNS (A0A3P8XSX0)
  L-aspartate + L-glutamine + ATP + H2O = L-asparagine + L-glutamate + AMP + diphosphate + H(+) [RHEA:12228]
